Organism: Miscanthus sinensis
Source: MapMan bin assignment (PLAZA 5.0)

Genes assigned to this bin (1):
- Misin19G250500

MapMan bin: DNA damage response > DNA repair polymerase activities > DNA polymerase (REV1)
Identifier: 14.2.5
Parent bin: DNA damage response > DNA repair polymerase activities
